One subsystem of EMBL GEMs Enterovibrio calviensis DSM 14347, a genome-scale metabolic model of Enterovibrio calviensis DSM 14347: 7 reactions and 9 genes.
The model file names no subsystems; reactions are grouped by the subsystem or pathway that their identifiers have in BiGG, VMH, KEGG or MetaCyc, so a group may be only a fragment of its pathway.

1. Isocitrate lyase, EC 4.1.3.1
   Isocitrate → Glyoxylate + Succinate  (cytosol)
   Genes: WP_028023739.1

2. Malate synthase, EC 2.3.3.9
   Acetyl-CoA + Glyoxylate + H2O → CoA + H+ + L-Malate  (cytosol)
   Genes: WP_028023740.1

3. Malic enzyme (NAD), EC 1.1.1.39
   L-Malate + NAD+ → CO2 + NADH + Pyruvate  (cytosol)
   Genes: WP_028025627.1 or WP_028025882.1

4. Inorganic diphosphatase, EC 3.6.1.1
   H2O + Diphosphate → H+ + 2 Phosphate  (cytosol)
   Genes: WP_028022942.1 or WP_028024586.1 or WP_028025184.1

5. Inorganic triphosphatase, EC 3.6.1.25
   H2O + Inorganic triphosphate → H+ + Phosphate + Diphosphate  (cytosol)
   Genes: WP_028022942.1 or WP_028024586.1

6. Phosphoenolpyruvate carboxylase, EC 4.1.1.31
   CO2 + H2O + Phosphoenolpyruvate → H+ + Oxaloacetate + Phosphate  (cytosol)
   Genes: WP_028025888.1

7. Phosphoenolpyruvate carboxykinase, EC 4.1.1.49
   ATP + Oxaloacetate → ADP + CO2 + Phosphoenolpyruvate  (cytosol)
   Genes: WP_028024295.1

Genes: WP_028023739.1, WP_028023740.1, WP_028025627.1, WP_028025882.1, WP_028022942.1, WP_028024586.1, WP_028025184.1, WP_028025888.1, WP_028024295.1

Subsystem: Anaplerotic Reactions